MapMan bin: Chromatin organisation > nucleosome remodeling > other chromatin remodeling activities > Rad5/16-like group > chromatin remodeling factor (Rad5)
Species: Triticum turgidum
Database: MapMan bin assignment (PLAZA 5.0)
Identifier: 12.4.8.3.1
Parent bin: Chromatin organisation > nucleosome remodeling > other chromatin remodeling activities > Rad5/16-like group

Genes assigned to this bin (8):
TRITD2Av1G017010, TRITD2Av1G041230, TRITD2Bv1G022070, TRITD2Bv1G055390, TRITD6Av1G037380, TRITD6Bv1G050510, TRITD7Av1G147390, TRITD7Bv1G101900
